EMBL GEMs Mycobacterium mageritense DSM 44476 CIP 104973: Glyoxylate Metabolism
Organism: Mycobacterium mageritense DSM 44476 CIP 104973
4 reactions and 5 genes.
The model file names no subsystems; reactions are grouped by the subsystem or pathway that their identifiers have in BiGG, VMH, KEGG or MetaCyc, so a group may be only a fragment of its pathway.

1. Glyoxalate carboligase, EC 4.1.1.47
   2 Glyoxylate + H+ => 2-Hydroxy-3-oxopropanoate + CO2  (cytosol)
   Genes: WP_036442057.1

2. Glycerate kinase, EC 2.7.1.31
   ATP + (R)-Glycerate => 3-Phospho-D-glycerate + ADP + H+  (cytosol)
   Genes: WP_036436791.1

3. Glycolate dehydrogenase (NAD), EC 1.1.1.79
   Glyoxylate + H+ + NADH => Glycolate + NAD+  (cytosol)
   Genes: WP_081812491.1 or WP_081812507.1 or WP_081812688.1

4. Glycolate dehydrogenase (NADP), EC 1.1.1.79
   Glyoxylate + H+ + NADPH => Glycolate + NADP+  (cytosol)
   Genes: WP_081812507.1 or WP_081812688.1